Organism: Mycolicibacterium doricum. Proteins placed by automatic annotation (unreviewed entries).

Member: ribonucleoside-diphosphate reductase (EC 1.17.4.1). Genes: AWC01_06195 (A0A1X1TG44), AWC01_06220 (A0A1X1TG79)
  a 2'-deoxyribonucleoside 5'-diphosphate + [thioredoxin]-disulfide + H2O = a ribonucleoside 5'-diphosphate + [thioredoxin]-dithiol [RHEA:23252]

Pathway: DNA replication (genetic information processing) in Mycolicibacterium doricum.
